# Lj4g3v1000010 targets

Organism: Lotus japonicus
Source: PlantRegMap
Method: promoter motif matches that lie in conserved elements or pass the FunTFBS conservation filter

Targets with a functional binding site (FunTFBS) (51):
Lj1g3v4419970, Lj0g3v0291759, Lj4g3v2313670, Lj3g3v2720280, Lj0g3v0133469, Lj0g3v0284949, Lj4g3v0411580, Lj2g3v2061270, Lj0g3v0314989, Lj5g3v1156310, Lj6g3v0647580, Lj4g3v2578190, Lj0g3v0081429, Lj4g3v0484710, Lj1g3v1205690, Lj0g3v0288819, Lj0g3v0270089, Lj1g3v3328610, Lj0g3v0187719, Lj0g3v0074549, Lj1g3v2693750, Lj0g3v0108419, Lj5g3v1701500, Lj6g3v0934830, Lj6g3v0934840,
Lj0g3v0266519, Lj1g3v3858550, Lj0g3v0260489, Lj1g3v4919940, Lj0g3v0100419, Lj3g3v1983580, Lj0g3v0187709, Lj4g3v2001930, Lj0g3v0046859, Lj1g3v0270490, Lj6g3v1875700, Lj0g3v0134509, Lj1g3v3022470, Lj6g3v1077630, Lj0g3v0282449, Lj1g3v4913220, Lj0g3v0279949, Lj4g3v1345800, Lj0g3v0307929, Lj1g3v4807600, Lj0g3v0364419, Lj0g3v0100439, Lj3g3v2926330, Lj1g3v3317390, Lj5g3v0228130,
Lj0g3v0170689

Targets with a motif in a conserved element (327):
Lj0g3v0305829, Lj4g3v1725040, Lj0g3v0348449, Lj6g3v2221980, Lj0g3v0298599, Lj0g3v0241879, Lj3g3v1132650, Lj0g3v0296609, Lj0g3v0363949, Lj1g3v4026060, Lj4g3v1037620, Lj0g3v0293049, Lj4g3v2895420, Lj0g3v0313839, Lj0g3v0220509, Lj3g3v3557030, Lj0g3v0302059, Lj0g3v0329479, Lj0g3v0197649, Lj0g3v0282129, Lj0g3v0296839, Lj0g3v0343289, Lj0g3v0363319, Lj0g3v0350499, Lj0g3v0200629,
Lj1g3v1686690, Lj0g3v0317449, Lj0g3v0301169, Lj0g3v0349269, Lj0g3v0364189, Lj0g3v0335129, Lj0g3v0309089, Lj3g3v3639510, Lj0g3v0074119, Lj0g3v0158429, Lj0g3v0305359, Lj0g3v0294459, Lj0g3v0317779, Lj0g3v0323989, Lj0g3v0298669, Lj0g3v0340739, Lj0g3v0343539, Ljmitog3v0000760, Lj6g3v1201190, Lj0g3v0240009, Lj0g3v0307699, Lj0g3v0294879, Lj0g3v0360879, Lj0g3v0315409, Lj2g3v0766470,
Lj1g3v0652050, Lj2g3v2089740, Lj0g3v0317259, Lj0g3v0291669, Lj0g3v0360719, Lj0g3v0358469, Lj0g3v0315399, Lj0g3v0311839, Lj1g3v3329220, Lj0g3v0339799, Lj2g3v0766480, Lj0g3v0341539, Lj0g3v0318199, Lj0g3v0222689, Lj2g3v3105950, Lj0g3v0318209, Lj5g3v1605780, Lj2g3v3105910, Lj0g3v0346289, Lj0g3v0340799, Lj0g3v0321269, Lj4g3v1882010, Lj0g3v0350159, Lj0g3v0328669, Lj0g3v0355899,
Lj0g3v0313429, Lj0g3v0359679, Lj0g3v0341289, Lj0g3v0294619, Lj0g3v0359709, Lj1g3v3835540, Lj0g3v0357049, Lj3g3v3639500, Lj0g3v0340689, Lj0g3v0088699, Ljmitog3v0000860, Lj0g3v0329129, Lj0g3v0056189, Lj0g3v0295659, Lj0g3v0342859, Lj0g3v0359719, Lj0g3v0333399, Lj0g3v0307709, Lj6g3v2171870, Lj0g3v0299889, Lj0g3v0320009, Lj6g3v2171880, Lj0g3v0301099, Lj0g3v0315229, Lj0g3v0331399,
Lj0g3v0317269, Lj0g3v0308399, Lj0g3v0353799, Lj0g3v0350809, Lj0g3v0035909, Lj0g3v0254609, Lj0g3v0329569, Lj0g3v0064699, Lj0g3v0294709, Lj0g3v0312729, Lj0g3v0323299, Lj0g3v0306879, Lj0g3v0329859, Lj0g3v0011829, Lj0g3v0350219, Lj0g3v0245209, Lj1g3v4538860, Lj0g3v0359299, Lj0g3v0343249, Lj0g3v0265369, Lj0g3v0312579, Lj0g3v0312749, Lj0g3v0348029, Lj0g3v0318359, Lj0g3v0339679,
Lj0g3v0304259, Lj0g3v0330509, Lj0g3v0315009, Lj0g3v0309819, Lj0g3v0358459, Lj0g3v0325999, Lj3g3v0642530, Lj4g3v1062180, Lj0g3v0212899, Lj2g3v0911860, Lj0g3v0335919, Lj0g3v0329369, Lj3g3v1403850, Lj0g3v0011849, Lj0g3v0338709, Lj1g3v3329260, Lj4g3v0282280, Lj4g3v0804520, Lj5g3v2182420, Lj1g3v3329270, Lj0g3v0296359, Lj4g3v1107590, Lj0g3v0121779, Lj1g3v3115170, Lj0g3v0353749,
Lj0g3v0334059, Lj0g3v0299749, Lj0g3v0335599, Lj0g3v0087489, Lj0g3v0363309, Lj0g3v0355889, Lj0g3v0332109, Lj1g3v4093230, Lj0g3v0312569, Lj0g3v0294959, Lj0g3v0344189, Lj0g3v0342519, Lj0g3v0291789, Lj0g3v0044729, Lj0g3v0335019, Lj0g3v0190199, Lj4g3v0072410, Lj0g3v0328289, Lj2g3v3319550, Lj0g3v0347409, Lj4g3v0281030, Lj0g3v0357749, Lj0g3v0120639, Lj3g3v0075610, Lj3g3v2823260,
Lj1g3v4538880, Lj0g3v0333069, Lj5g3v2099560, Lj0g3v0310729, Lj6g3v1329780, Lj2g3v0855180, Lj2g3v1079600, Lj0g3v0335279, Lj0g3v0288909, Lj0g3v0330559, Lj0g3v0325849, Lj0g3v0298839, Lj0g3v0198589, Lj0g3v0337719, Lj0g3v0272439, Lj0g3v0036459, Lj0g3v0361279, Lj4g3v1335350, Lj0g3v0340999, Lj5g3v1014520, Lj0g3v0292099, Lj0g3v0290719, Lj0g3v0353089, Lj3g3v1571370, Lj4g3v0804510,
Lj0g3v0329219, Lj0g3v0317429, Lj1g3v4538850, Lj0g3v0305159, Lj0g3v0302569, Lj0g3v0324369, Lj0g3v0364179, Lj0g3v0354969, Lj0g3v0350379, Lj0g3v0310459, Lj5g3v2057390, Lj0g3v0351149, Lj0g3v0317459, Lj0g3v0050529, Lj0g3v0316399, Lj4g3v2618430, Lj3g3v0809860, Lj0g3v0317839, Lj0g3v0358359, Lj1g3v3053620, Lj0g3v0312399, Lj0g3v0331549, Lj0g3v0157339, Lj0g3v0341379, Lj0g3v0338129,
Lj0g3v0321499, Lj0g3v0285199, Lj0g3v0297049, Lj0g3v0306369, Lj6g3v2274710, Lj0g3v0332339, Lj0g3v0325879, Lj0g3v0245189, Lj1g3v3268830, Lj0g3v0341239, Lj0g3v0353579, Lj0g3v0301609, Lj0g3v0290119, Lj0g3v0330499, Lj0g3v0345449, Lj1g3v2295280, Lj0g3v0330909, Lj1g3v4317510, Lj0g3v0319669, Lj3g3v0000010, Lj0g3v0201859, Lj0g3v0349809, Lj1g3v3690150, Lj0g3v0326379, Lj0g3v0324219,
Lj0g3v0044739, Lj0g3v0330679, Lj0g3v0326579, Lj0g3v0296999, Lj0g3v0312669, Lj1g3v1857410, Lj0g3v0302759, Lj0g3v0345379, Lj0g3v0356809, Lj0g3v0168819, Lj0g3v0293989, Lj0g3v0359459, Lj0g3v0289199, Lj0g3v0294889, Lj0g3v0345369, Lj0g3v0331419, Lj0g3v0259349, Lj0g3v0124479, Lj1g3v2126190, Lj0g3v0265089, Lj6g3v1693460, Lj0g3v0326709, Lj0g3v0364019, Lj0g3v0343069, Lj0g3v0321279,
Lj0g3v0329139, Lj3g3v1571390, Lj0g3v0320979, Lj2g3v3105980, Lj2g3v3149210, Lj0g3v0297529, Lj0g3v0314999, Lj5g3v1631040, Lj0g3v0351609.2, Lj0g3v0353739, Lj0g3v0319369, Lj3g3v1132640, Lj4g3v2171460, Lj0g3v0302509, Lj0g3v0341559, Lj0g3v0296369, Lj6g3v2044470, Lj0g3v0362709, Lj1g3v3381440, Lj0g3v0294539, Lj0g3v0323719, Lj4g3v2080390, Lj2g3v2926340, Lj0g3v0355259, Lj0g3v0139849,
Lj0g3v0234409, Lj0g3v0361579, Lj0g3v0325639, Lj0g3v0328399, Lj2g3v1734600, Lj0g3v0240019, Lj3g3v0708180, Lj0g3v0198139, Lj0g3v0075729, Lj1g3v4579430, Lj0g3v0113739, Lj0g3v0338889, Lj3g3v2693110, Lj0g3v0356939, Lj1g3v4093220, Lj0g3v0299849, Lj0g3v0310709, Lj0g3v0346429, Lj0g3v0301339, Lj0g3v0197629, Lj0g3v0313649, Lj0g3v0351319, Lj0g3v0113729, Lj0g3v0313099, Lj0g3v0036479,
Lj0g3v0335589, Lj0g3v0361829
